One subsystem of 16bestgem Nannochloropsis gaditana, a genome-scale metabolic model of Microchloropsis gaditana: 5 reactions and 7 genes.

1. nicotinate-nucleotide pyrophosphorylase
   5-phospho-α-D-ribose 1-diphosphate + quinolinate + 2 H+ → β-nicotinate D-ribonucleotide + diphosphate + CO2  (cytosol)
   Genes: (Naga_100313g7) or (Naga_100003g176)

2. nicotinate-nucleotide adenylyltransferase
   β-nicotinate D-ribonucleotide + ATP + H+ → nicotinate adenine dinucleotide + diphosphate  (cytosol)
   Genes: (Naga_101068g1) or (Naga_100155g5) or (Naga_100032g31)

3. Glutamine-dependent NAD(+) synthetase
   ATP + nicotinate adenine dinucleotide + L-glutamine + H2O → H+ + L-glutamate + AMP + diphosphate + NAD+  (cytosol)
   Genes: Naga_100061g20

4. Deamino-NAD+:ammonia ligase (AMP-forming)
   ammonium + ATP + nicotinate adenine dinucleotide → H+ + AMP + diphosphate + NAD+  (cytosol)
   Genes: Naga_100061g20

5. L-aspartate : fumarate oxidoreductase (deaminating)
   L-aspartate + fumarate → H+ + 2-iminosuccinate + succinate  (cytosol)
   Genes: Naga_100001g42

Subsystem: NAD de novo biosynthesis IV (anaerobic)